Organism: Solanum lycopersicum
Source: MapMan bin assignment (PLAZA 5.0)

Genes assigned to this bin (1):
- LOC101249142 (transcription and mRNA export factor ENY2)

MapMan bin: RNA biosynthesis > RNA polymerase II-dependent transcription > transcription co-activation > SAGA complex > DUB histone deubiquitinating module > component SUS1/ENY2
Identifier: 15.3.4.3.2.3
Parent bin: RNA biosynthesis > RNA polymerase II-dependent transcription > transcription co-activation > SAGA complex > DUB histone deubiquitinating module
